Cell cycle organisation > DNA replication > telomere replication > telomere integrity maintenance complex
Daucus carota, MapMan bin assignment (PLAZA 5.0)

Identifier: 13.2.5.2
Parent bin: Cell cycle organisation > DNA replication > telomere replication
Child terms with annotated genes: Cell cycle organisation > DNA replication > telomere replication > telomere integrity maintenance complex > component STN1 (1); Cell cycle organisation > DNA replication > telomere replication > telomere integrity maintenance complex > component TEN1 (1); Cell cycle organisation > DNA replication > telomere replication > telomere integrity maintenance complex > component CTC1 (1)

Cell cycle organisation > DNA replication > telomere replication > telomere integrity maintenance complex > component STN1 (1):
DCAR_002714

Cell cycle organisation > DNA replication > telomere replication > telomere integrity maintenance complex > component TEN1 (1):
- DCAR_030493

Cell cycle organisation > DNA replication > telomere replication > telomere integrity maintenance complex > component CTC1 (1):
- DCAR_012766
